Organism: Glycine max
Source: MapMan bin assignment (PLAZA 5.0)

Genes assigned to this bin (2):
- LOC100804340 (vacuolar protein sorting-associated protein 41 homolog)
- LOC100804711 (vacuolar protein sorting-associated protein 41 homolog)

MapMan bin: Vesicle trafficking > post-Golgi trafficking > vesicle tethering > HOPS/CORVET tethering complexes > HOPS-specific component VPS41/VAM2
Identifier: 22.3.4.9.6
Parent bin: Vesicle trafficking > post-Golgi trafficking > vesicle tethering > HOPS/CORVET tethering complexes
